Protein lipoylation via endogenous pathway in Oreochromis aureus

Class: Protein modification. Proteins placed by automatic annotation (unreviewed entries).

Sub-pathway: protein N(6)-(lipoyl)lysine from octanoyl-[acyl-carrier-protein]
Step 2 of 2: lipoyl synthase (EC 2.8.1.8). Genes: LIAS (A0A668RAZ7)
  [[Fe-S] cluster scaffold protein carrying a second [4Fe-4S](2+) cluster] + N(6)-octanoyl-L-lysyl-[protein] + 2 oxidized [2Fe-2S]-[ferredoxin] + 2 S-adenosyl-L-methionine + 4 H(+) = [[Fe-S] cluster scaffold protein] + N(6)-[(R)-dihydrolipoyl]-L-lysyl-[protein] + 4 Fe(3+) + 2 hydrogen sulfide + 2 5'-deoxyadenosine + 2 L-methionine + 2 reduced [2Fe-2S]-[ferredoxin] [RHEA:16585]
